Primary bile acid biosynthesis - Cercocebus atys (sooty mangabey)
KEGG pathway caty00120
Organism: Cercocebus atys (sooty mangabey) (Eukaryotes > Animals > Mammals > Primates)
Derived from the reference map by orthology, which does not show that the pathway is active here.
Class: Metabolism > Lipid metabolism

Bile acids are steroid carboxylic acids derived from cholesterol in vertebrates. The primary bile acids, cholic acid and chenodeoxycholic acid, are synthesized in the liver and conjugated with taurine or glycine before secretion via bile into the intestine. The conversion from cholesterol to cholic and chenodeoxycholic acids involves four steps: 1) the initiation of synthesis by 7alpha-hydroxylation of sterol precursors, 2) further modifications to the ring structures, 3) side-chain oxidation and shortening (cleavage) by three carbons, and 4) conjugation of the bile acid with taurine or glycine.

Bile acid biosynthesis, cholesterol => cholate/chenodeoxycholate (module M00104, complete in this genome)
Step 1: Cholesterol => 7alpha-Hydroxycholesterol. Cholesterol + Oxygen + [Reduced NADPH---hemoprotein reductase] <=> 7alpha-Hydroxycholesterol + [Oxidized NADPH---hemoprotein reductase] + H2O (R01463, EC 1.14.14.23). Catalysed by cholesterol 7alpha-monooxygenase: CYP7A1 (105600600).
Step 2: 7alpha-Hydroxycholesterol => 7alpha-Hydroxycholest-4-en-3-one. 7alpha-Hydroxycholesterol + NAD+ <=> 7alpha-Hydroxycholest-4-en-3-one + NADH + H+ (R04263, EC 1.1.1.181). Catalysed by cholest-5-ene-3beta,7alpha-diol 3beta-dehydrogenase: HSD3B7 (105599353).
Step 3: 7alpha-Hydroxycholest-4-en-3-one => 4-Cholesten-7alpha,12alpha-diol-3-one. 7alpha-Hydroxycholest-4-en-3-one + [Reduced NADPH---hemoprotein reductase] + Oxygen <=> 4-Cholesten-7alpha,12alpha-diol-3-one + [Oxidized NADPH---hemoprotein reductase] + H2O (R04826, EC 1.14.14.139). Catalysed by sterol 12-alpha-hydroxylase: CYP8B1 (105573840).
Step 4: 4-Cholesten-7alpha,12alpha-diol-3-one => 7alpha,12alpha-Dihydroxy-5beta-cholestan-3-one. 7alpha,12alpha-Dihydroxy-5beta-cholestan-3-one + NADP+ <=> 4-Cholesten-7alpha,12alpha-diol-3-one + NADPH + H+ (R04823, EC 1.3.1.3). Catalysed by 3-oxo-5-beta-steroid 4-dehydrogenase: AKR1D1 (105589641).
Step 5: 7alpha,12alpha-Dihydroxy-5beta-cholestan-3-one => 3alpha,7alpha,12alpha-Trihydroxy-5beta-cholestane. 3alpha,7alpha,12alpha-Trihydroxy-5beta-cholestane + NAD+ <=> 7alpha,12alpha-Dihydroxy-5beta-cholestan-3-one + NADH + H+ (R04824, EC 1.1.1.50). Catalysed by 3alpha-hydroxysteroid 3-dehydrogenase / chlordecone reductase: 105597444, 105597447. Alternatively: 3alpha,7alpha,12alpha-Trihydroxy-5beta-cholestane + NADP+ <=> 7alpha,12alpha-Dihydroxy-5beta-cholestan-3-one + NADPH + H+ (R04825, EC 1.1.1.50). Catalysed by 3alpha-hydroxysteroid 3-dehydrogenase / chlordecone reductase: 105597444, 105597447.
Step 6: 3alpha,7alpha,12alpha-Trihydroxy-5beta-cholestane => 3alpha,7alpha,12alpha,26-Tetrahydroxy-5beta-cholestane. 3alpha,7alpha,12alpha-Trihydroxy-5beta-cholestane + Oxygen + 2 H+ + 2 Reduced adrenal ferredoxin <=> 3alpha,7alpha,12alpha,26-Tetrahydroxy-5beta-cholestane + H2O + 2 Oxidized adrenal ferredoxin (R04807, EC 1.14.15.15). Catalysed by cholestanetriol 26-monooxygenase: CYP27A1 (105587055).
Step 7: 3alpha,7alpha,12alpha,26-Tetrahydroxy-5beta-cholestane <=> 3alpha,7alpha,12alpha-Trihydroxy-5beta-cholestan-26-al (R08759, EC 1.14.15.15). Catalysed by cholestanetriol 26-monooxygenase: CYP27A1.
Step 8: 3alpha,7alpha,12alpha-Trihydroxy-5beta-cholestan-26-al => 3alpha,7alpha,12alpha-Trihydroxy-5beta-cholestanoate. 3alpha,7alpha,12alpha-Trihydroxy-5beta-cholestan-26-al + Oxygen + 2 H+ + 2 Reduced adrenal ferredoxin <=> 3alpha,7alpha,12alpha-Trihydroxy-5beta-cholestanoate + H2O + 2 Oxidized adrenal ferredoxin (R08761, EC 1.14.15.15). Catalysed by cholestanetriol 26-monooxygenase: CYP27A1.
Step 9: 3alpha,7alpha,12alpha-Trihydroxy-5beta-cholestanoate => (25R)-3alpha,7alpha,12alpha-Trihydroxy-5beta-cholestan-26-oyl-CoA. 3alpha,7alpha,12alpha-Trihydroxy-5beta-cholestanoate + ATP + CoA <=> (25R)-3alpha,7alpha,12alpha-Trihydroxy-5beta-cholestan-26-oyl-CoA + AMP + Diphosphate (R08733, EC 6.2.1.7). Catalysed by solute carrier family 27 (fatty acid transporter), member 5: SLC27A5 (105593284).
Step 10: (25R)-3alpha,7alpha,12alpha-Trihydroxy-5beta-cholestan-26-oyl-CoA <=> (25S)-3alpha,7alpha,12alpha-Trihydroxy-5beta-cholestan-26-oyl-CoA (R08734, EC 5.1.99.4). Catalysed by alpha-methylacyl-CoA racemase: AMACR (105585024).
Step 11: (25S)-3alpha,7alpha,12alpha-Trihydroxy-5beta-cholestan-26-oyl-CoA => (24E)-3alpha,7alpha,12alpha-Trihydroxy-5beta-cholest-24-enoyl-CoA. (25S)-3alpha,7alpha,12alpha-Trihydroxy-5beta-cholestan-26-oyl-CoA + Acceptor <=> (24E)-3alpha,7alpha,12alpha-Trihydroxy-5beta-cholest-24-enoyl-CoA + Reduced acceptor (R08735, EC 1.17.99.3). Catalysed by 3alpha,7alpha,12alpha-trihydroxy-5beta-cholestanoyl-CoA 24-hydroxylase: ACOX2 (105585630).
Step 12: (24E)-3alpha,7alpha,12alpha-Trihydroxy-5beta-cholest-24-enoyl-CoA => (24R,25R)-3alpha,7alpha,12alpha,24-Tetrahydroxy-5beta-cholestanoyl-CoA. (24R,25R)-3alpha,7alpha,12alpha,24-Tetrahydroxy-5beta-cholestanoyl-CoA <=> (24E)-3alpha,7alpha,12alpha-Trihydroxy-5beta-cholest-24-enoyl-CoA + H2O (R04813, EC 4.2.1.107). Catalysed by (3R)-3-hydroxyacyl-CoA dehydrogenase / 3a,7a,12a-trihydroxy-5b-cholest-24-enoyl-CoA hydratase / enoyl-CoA hydratase 2: HSD17B4 (105590649).
Step 13: (24R,25R)-3alpha,7alpha,12alpha,24-Tetrahydroxy-5beta-cholestanoyl-CoA => 3alpha,7alpha,12alpha-Trihydroxy-5beta-24-oxocholestanoyl-CoA. (24R,25R)-3alpha,7alpha,12alpha,24-Tetrahydroxy-5beta-cholestanoyl-CoA + NAD+ <=> 3alpha,7alpha,12alpha-Trihydroxy-5beta-24-oxocholestanoyl-CoA + NADH + H+ (R04812, EC 1.1.1.-). Catalysed by (3R)-3-hydroxyacyl-CoA dehydrogenase / 3a,7a,12a-trihydroxy-5b-cholest-24-enoyl-CoA hydratase / enoyl-CoA hydratase 2: HSD17B4.
Step 14: 3alpha,7alpha,12alpha-Trihydroxy-5beta-24-oxocholestanoyl-CoA => Choloyl-CoA. Propanoyl-CoA + Choloyl-CoA <=> CoA + 3alpha,7alpha,12alpha-Trihydroxy-5beta-24-oxocholestanoyl-CoA (R03719, EC 2.3.1.176). Catalysed by sterol carrier protein 2: SCP2 (105596076).
Step 15: Choloyl-CoA => Cholic acid. Choloyl-CoA + H2O <=> Cholic acid + CoA (R07296, EC 3.1.2.27). Catalysed by bile acid-CoA:amino acid N-acyltransferase: BAAT (105593023); acyl-CoA thioesterase 8: ACOT8 (105588492).
Step 16: From the product of step 2: 7alpha-Hydroxycholest-4-en-3-one => 7alpha-Hydroxy-5beta-cholestan-3-one. 7alpha-Hydroxy-5beta-cholestan-3-one + NADP+ <=> 7alpha-Hydroxycholest-4-en-3-one + NADPH + H+ (R04817, EC 1.3.1.3). Catalysed by 3-oxo-5-beta-steroid 4-dehydrogenase: AKR1D1.
Step 17: 7alpha-Hydroxy-5beta-cholestan-3-one => 3alpha,7alpha-Dihydroxy-5beta-cholestane. 3alpha,7alpha-Dihydroxy-5beta-cholestane + NAD+ <=> 7alpha-Hydroxy-5beta-cholestan-3-one + NADH + H+ (R04818, EC 1.1.1.50). Catalysed by 3alpha-hydroxysteroid 3-dehydrogenase / chlordecone reductase: 105597444, 105597447. Alternatively: 3alpha,7alpha-Dihydroxy-5beta-cholestane + NADP+ <=> 7alpha-Hydroxy-5beta-cholestan-3-one + NADPH + H+ (R04819, EC 1.1.1.50). Catalysed by 3alpha-hydroxysteroid 3-dehydrogenase / chlordecone reductase: 105597444, 105597447.
Step 18: 3alpha,7alpha-Dihydroxy-5beta-cholestane => 3alpha,7alpha,26-Trihydroxy-5beta-cholestane. 3alpha,7alpha-Dihydroxy-5beta-cholestane + Oxygen + 2 H+ + 2 Reduced adrenal ferredoxin <=> 3alpha,7alpha,26-Trihydroxy-5beta-cholestane + H2O + 2 Oxidized adrenal ferredoxin (R04806, EC 1.14.15.15). Catalysed by cholestanetriol 26-monooxygenase: CYP27A1.
Step 19: 3alpha,7alpha,26-Trihydroxy-5beta-cholestane <=> 3alpha,7alpha-Dihydroxy-5beta-cholestan-26-al (R08758, EC 1.14.15.15). Catalysed by cholestanetriol 26-monooxygenase: CYP27A1.
Step 20: 3alpha,7alpha-Dihydroxy-5beta-cholestan-26-al => 3alpha,7alpha-Dihydroxy-5beta-cholestanate. 3alpha,7alpha-Dihydroxy-5beta-cholestan-26-al + Oxygen + 2 H+ + 2 Reduced adrenal ferredoxin <=> 3alpha,7alpha-Dihydroxy-5beta-cholestanate + H2O + 2 Oxidized adrenal ferredoxin (R08760, EC 1.14.15.15). Catalysed by cholestanetriol 26-monooxygenase: CYP27A1.
Step 21: 3alpha,7alpha-Dihydroxy-5beta-cholestanate => (25R)-3alpha,7alpha-Dihydroxy-5beta-cholestanoyl-CoA. 3alpha,7alpha-Dihydroxy-5beta-cholestanate + ATP + CoA <=> (25R)-3alpha,7alpha-Dihydroxy-5beta-cholestanoyl-CoA + AMP + Diphosphate (R08738, EC 6.2.1.7). Catalysed by solute carrier family 27 (fatty acid transporter), member 5: SLC27A5.
Step 22: (25R)-3alpha,7alpha-Dihydroxy-5beta-cholestanoyl-CoA <=> (25S)-3alpha,7alpha-Dihydroxy-5beta-cholestanoyl-CoA (R08739, EC 5.1.99.4). Catalysed by alpha-methylacyl-CoA racemase: AMACR.
Step 23: (25S)-3alpha,7alpha-Dihydroxy-5beta-cholestanoyl-CoA => (24E)-3alpha,7alpha-Dihydroxy-5beta-cholest-24-enoyl-CoA. (25S)-3alpha,7alpha-Dihydroxy-5beta-cholestanoyl-CoA + Acceptor <=> (24E)-3alpha,7alpha-Dihydroxy-5beta-cholest-24-enoyl-CoA + Reduced acceptor (R08740, EC 1.17.99.3). Catalysed by 3alpha,7alpha,12alpha-trihydroxy-5beta-cholestanoyl-CoA 24-hydroxylase: ACOX2.
Step 24: (24E)-3alpha,7alpha-Dihydroxy-5beta-cholest-24-enoyl-CoA => (24R,25R)-3alpha,7alpha,24-Trihydroxy-5beta-cholestanoyl-CoA. (24E)-3alpha,7alpha-Dihydroxy-5beta-cholest-24-enoyl-CoA + H2O <=> (24R,25R)-3alpha,7alpha,24-Trihydroxy-5beta-cholestanoyl-CoA (R04809, EC 4.2.1.107). Catalysed by (3R)-3-hydroxyacyl-CoA dehydrogenase / 3a,7a,12a-trihydroxy-5b-cholest-24-enoyl-CoA hydratase / enoyl-CoA hydratase 2: HSD17B4.
Step 25: (24R,25R)-3alpha,7alpha,24-Trihydroxy-5beta-cholestanoyl-CoA => 3alpha,7alpha-Dihydroxy-5beta-24-oxocholestanoyl-CoA. (24R,25R)-3alpha,7alpha,24-Trihydroxy-5beta-cholestanoyl-CoA + NAD+ <=> 3alpha,7alpha-Dihydroxy-5beta-24-oxocholestanoyl-CoA + NADH + H+ (R04810, EC 1.1.1.-). Catalysed by (3R)-3-hydroxyacyl-CoA dehydrogenase / 3a,7a,12a-trihydroxy-5b-cholest-24-enoyl-CoA hydratase / enoyl-CoA hydratase 2: HSD17B4.
Step 26: 3alpha,7alpha-Dihydroxy-5beta-24-oxocholestanoyl-CoA => Chenodeoxycholoyl-CoA. Propanoyl-CoA + Chenodeoxycholoyl-CoA <=> CoA + 3alpha,7alpha-Dihydroxy-5beta-24-oxocholestanoyl-CoA (R04811, EC 2.3.1.176). Catalysed by sterol carrier protein 2: SCP2.
Step 27: Chenodeoxycholoyl-CoA => Chenodeoxycholate. Chenodeoxycholate + CoA <=> Chenodeoxycholoyl-CoA + H2O (R03974, EC 3.1.2.27). Catalysed by bile acid-CoA:amino acid N-acyltransferase: BAAT; acyl-CoA thioesterase 8: ACOT8.

Conjugated bile acid biosynthesis, cholate => taurocholate/glycocholate (module M00106, complete in this genome)
Step 1: Cholic acid => Choloyl-CoA. ATP + Cholic acid + CoA <=> AMP + Diphosphate + Choloyl-CoA (R02794, EC 6.2.1.7). Catalysed by solute carrier family 27 (fatty acid transporter), member 5: SLC27A5.
Step 2: Choloyl-CoA => Taurocholate. Choloyl-CoA + Taurine <=> CoA + Taurocholate (R03720, EC 2.3.1.65). Catalysed by bile acid-CoA:amino acid N-acyltransferase: BAAT.
Step 3: From the product of step 1: Choloyl-CoA => Glycocholate. Choloyl-CoA + Glycine <=> CoA + Glycocholate (R03718, EC 2.3.1.65). Catalysed by bile acid-CoA:amino acid N-acyltransferase: BAAT.

Further reactions
  Cholesterol => Cerebrosterol. Cholesterol + [Reduced NADPH---hemoprotein reductase] + Oxygen <=> Cerebrosterol + [Oxidized NADPH---hemoprotein reductase] + H2O (R07207, EC 1.14.14.25). Catalysed by cholesterol 24-hydroxylase: CYP46A1 (105596681).
  Cerebrosterol => (24S)-Cholest-5-ene-3beta,7alpha,24-triol. Cerebrosterol + [Reduced NADPH---hemoprotein reductase] + Oxygen <=> (24S)-Cholest-5-ene-3beta,7alpha,24-triol + [Oxidized NADPH---hemoprotein reductase] + H2O (R07208, EC 1.14.14.26). Catalysed by 24-hydroxycholesterol 7alpha-hydroxylase: CYP39A1 (105590835).
  (24S)-Cholest-5-ene-3beta,7alpha,24-triol => 7alpha,24-Dihydroxy-4-cholesten-3-one. (24S)-Cholest-5-ene-3beta,7alpha,24-triol + NAD+ <=> 7alpha,24-Dihydroxy-4-cholesten-3-one + NADH + H+ (R08721, EC 1.1.1.181). Catalysed by cholest-5-ene-3beta,7alpha-diol 3beta-dehydrogenase: HSD3B7.
  Cholesterol => 25-Hydroxycholesterol. Cholesterol + Reduced acceptor + Oxygen <=> 25-Hydroxycholesterol + Acceptor + H2O (R07218, EC 1.14.99.38). Catalysed by cholesterol 25-hydroxylase: CH25H (105587154).
  25-Hydroxycholesterol => Cholest-5-ene-3beta,7alpha,25-triol. 25-Hydroxycholesterol + [Reduced NADPH---hemoprotein reductase] + Oxygen <=> Cholest-5-ene-3beta,7alpha,25-triol + [Oxidized NADPH---hemoprotein reductase] + H2O (R07209, EC 1.14.14.29). Catalysed by 25/26-hydroxycholesterol 7alpha-hydroxylase: CYP7B1 (105585207).
  Cholest-5-ene-3beta,7alpha,25-triol => 7alpha,25-Dihydroxy-4-cholesten-3-one. Cholest-5-ene-3beta,7alpha,25-triol + NAD+ <=> 7alpha,25-Dihydroxy-4-cholesten-3-one + NADH + H+ (R08723, EC 1.1.1.181). Catalysed by cholest-5-ene-3beta,7alpha-diol 3beta-dehydrogenase: HSD3B7.
  Cholesterol => Cholest-5-ene-3beta,26-diol. Cholesterol + Oxygen + 2 H+ + 2 Reduced adrenal ferredoxin <=> Cholest-5-ene-3beta,26-diol + H2O + 2 Oxidized adrenal ferredoxin (R08505, EC 1.14.15.15). Catalysed by cholestanetriol 26-monooxygenase: CYP27A1.
  Cholest-5-ene-3beta,26-diol => 7alpha,27-Dihydroxycholesterol. Cholest-5-ene-3beta,26-diol + [Reduced NADPH---hemoprotein reductase] + Oxygen <=> 7alpha,27-Dihydroxycholesterol + [Oxidized NADPH---hemoprotein reductase] + H2O (R07372, EC 1.14.14.23, 1.14.14.29). Catalysed by cholesterol 7alpha-monooxygenase: CYP7A1; 25/26-hydroxycholesterol 7alpha-hydroxylase: CYP7B1.
  7alpha,27-Dihydroxycholesterol => 7alpha,26-Dihydroxy-4-cholesten-3-one. 7alpha,27-Dihydroxycholesterol + NAD+ <=> 7alpha,26-Dihydroxy-4-cholesten-3-one + NADH + H+ (R08724, EC 1.1.1.181). Catalysed by cholest-5-ene-3beta,7alpha-diol 3beta-dehydrogenase: HSD3B7.
  3beta-Hydroxy-5-cholestenoate => 3beta,7alpha-Dihydroxy-5-cholestenoate. 3beta-Hydroxy-5-cholestenoate + Oxygen + NADPH + H+ <=> 3beta,7alpha-Dihydroxy-5-cholestenoate + NADP+ + H2O (R08727, EC 1.14.14.29). Catalysed by 25/26-hydroxycholesterol 7alpha-hydroxylase: CYP7B1.
  3beta,7alpha-Dihydroxy-5-cholestenoate => 7alpha-Hydroxy-3-oxo-4-cholestenoate. 3beta,7alpha-Dihydroxy-5-cholestenoate + NAD+ <=> 7alpha-Hydroxy-3-oxo-4-cholestenoate + NADH + H+ (R08728, EC 1.1.1.181). Catalysed by cholest-5-ene-3beta,7alpha-diol 3beta-dehydrogenase: HSD3B7.
  3alpha,7alpha-Dihydroxy-5beta-cholestane => 3alpha,7alpha,12alpha-Trihydroxy-5beta-cholestane. 3alpha,7alpha-Dihydroxy-5beta-cholestane + [Reduced NADPH---hemoprotein reductase] + Oxygen <=> 3alpha,7alpha,12alpha-Trihydroxy-5beta-cholestane + [Oxidized NADPH---hemoprotein reductase] + H2O (R07204, EC 1.14.14.139). Catalysed by sterol 12-alpha-hydroxylase: CYP8B1.
  Glycine + Chenodeoxycholoyl-CoA => Glycochenodeoxycholate. Chenodeoxycholoyl-CoA + Glycine <=> Glycochenodeoxycholate + CoA (R08744, EC 2.3.1.65). Catalysed by bile acid-CoA:amino acid N-acyltransferase: BAAT.
  Chenodeoxycholate => Chenodeoxycholoyl-CoA. Chenodeoxycholoyl-CoA + AMP + Diphosphate <=> Chenodeoxycholate + CoA + ATP (R08743, EC 6.2.1.7). Catalysed by solute carrier family 27 (fatty acid transporter), member 5: SLC27A5.
  Taurine + Chenodeoxycholoyl-CoA => Taurochenodeoxycholate. Chenodeoxycholoyl-CoA + Taurine <=> Taurochenodeoxycholate + CoA (R08745, EC 2.3.1.65). Catalysed by bile acid-CoA:amino acid N-acyltransferase: BAAT.

Compounds on the reference map, across all species
Glycine; Cholesterol; Taurine; Cholic acid; 3alpha,7alpha,12alpha-Trihydroxy-5beta-cholestan-26-al; Choloyl-CoA; Glycocholate; Chenodeoxycholate; 7alpha-Hydroxycholesterol; 3alpha,7alpha-Dihydroxy-5beta-cholestanate; 3alpha,7alpha,12alpha-Trihydroxy-5beta-cholestanoate; Taurocholate; Chenodeoxycholoyl-CoA; 3alpha,7alpha,26-Trihydroxy-5beta-cholestane; 3alpha,7alpha-Dihydroxy-5beta-cholestan-26-al; 3alpha,7alpha,12alpha,26-Tetrahydroxy-5beta-cholestane; (24E)-3alpha,7alpha-Dihydroxy-5beta-cholest-24-enoyl-CoA; (24R,25R)-3alpha,7alpha,24-Trihydroxy-5beta-cholestanoyl-CoA; 3alpha,7alpha-Dihydroxy-5beta-24-oxocholestanoyl-CoA; 7alpha-Hydroxy-5beta-cholestan-3-one; 3alpha,7alpha-Dihydroxy-5beta-cholestane; 7alpha,12alpha-Dihydroxy-5beta-cholestan-3-one; 3alpha,7alpha,12alpha-Trihydroxy-5beta-cholestane; 7alpha-Hydroxycholest-4-en-3-one; (24E)-3alpha,7alpha,12alpha-Trihydroxy-5beta-cholest-24-enoyl-CoA; Taurochenodeoxycholate; Glycochenodeoxycholate; 3alpha,7alpha,12alpha-Trihydroxy-5beta-24-oxocholestanoyl-CoA; 5beta-Cyprinolsulfate; 7alpha,27-Dihydroxycholesterol; Cerebrosterol; (24S)-Cholest-5-ene-3beta,7alpha,24-triol; 25-Hydroxycholesterol; Cholest-5-ene-3beta,7alpha,25-triol; Cholest-5-ene-3beta,26-diol; (25R)-3alpha,7alpha,12alpha-Trihydroxy-5beta-cholestan-26-oyl-CoA; (24R,25R)-3alpha,7alpha,12alpha,24-Tetrahydroxy-5beta-cholestanoyl-CoA; 7alpha,24-Dihydroxy-4-cholesten-3-one; 7alpha,25-Dihydroxy-4-cholesten-3-one; 3beta-Hydroxy-5-cholestenoate; 3beta,7alpha-Dihydroxy-5-cholestenoate; 7alpha,26-Dihydroxy-4-cholesten-3-one; 7alpha-Hydroxy-3-oxo-4-cholestenoate; 4-Cholesten-7alpha,12alpha-diol-3-one; (25S)-3alpha,7alpha,12alpha-Trihydroxy-5beta-cholestan-26-oyl-CoA; (25R)-3alpha,7alpha-Dihydroxy-5beta-cholestanoyl-CoA; (25S)-3alpha,7alpha-Dihydroxy-5beta-cholestanoyl-CoA

Modules complete in this genome
  Bile acid biosynthesis, cholesterol => cholate/chenodeoxycholate (M00104)
  Conjugated bile acid biosynthesis, cholate => taurocholate/glycocholate (M00106)
  beta-Oxidation, peroxisome, tri/dihydroxycholestanoyl-CoA => choloyl/chenodeoxycholoyl-CoA (M00862)

Related pathways
  Steroid biosynthesis
